A KEGG organism pathway
Organism: Bradyrhizobium amphicarpaeae (Prokaryotes > Bacteria > Alphaproteobacteria > Bradyrhizobium)
Derived from the reference map by orthology, which does not show that the pathway is active here.

Reactions
- Methylphosphonate => alpha-D-Ribose 1-methylphosphonate 5-triphosphate. ATP + Methylphosphonate <=> alpha-D-Ribose 1-methylphosphonate 5-triphosphate + Adenine (R10185, EC 2.7.8.37). Catalysed by alpha-D-ribose 1-methylphosphonate 5-triphosphate synthase subunit PhnL: phnL (CIT40_29145); alpha-D-ribose 1-methylphosphonate 5-triphosphate synthase subunit PhnI: CIT40_29160; alpha-D-ribose 1-methylphosphonate 5-triphosphate synthase subunit PhnH: phnH (CIT40_29165); alpha-D-ribose 1-methylphosphonate 5-triphosphate synthase subunit PhnG: phnG (CIT40_29170).
- alpha-D-Ribose 1-methylphosphonate 5-triphosphate => alpha-D-Ribose 1-methylphosphonate 5-phosphate. alpha-D-Ribose 1-methylphosphonate 5-triphosphate + H2O <=> alpha-D-Ribose 1-methylphosphonate 5-phosphate + Diphosphate (R10186, EC 3.6.1.63). Catalysed by alpha-D-ribose 1-methylphosphonate 5-triphosphate diphosphatase: CIT40_29140, CIT40_29205.
- alpha-D-Ribose 1-methylphosphonate 5-phosphate => Methane + alpha-D-Ribose 1,2-cyclic phosphate 5-phosphate. alpha-D-Ribose 1-methylphosphonate 5-phosphate + S-Adenosyl-L-methionine + Reduced acceptor <=> alpha-D-Ribose 1,2-cyclic phosphate 5-phosphate + Methane + L-Methionine + 5'-Deoxyadenosine + Acceptor (R10204, EC 4.7.1.1). Catalysed by alpha-D-ribose 1-methylphosphonate 5-phosphate C-P lyase: CIT40_29155.
- alpha-D-Ribose 1,2-cyclic phosphate 5-phosphate => D-Ribose 1,5-bisphosphate. alpha-D-Ribose 1,2-cyclic phosphate 5-phosphate + H2O <=> D-Ribose 1,5-bisphosphate (R10205, EC 3.1.4.55). Catalysed by phosphoribosyl 1,2-cyclic phosphate phosphodiesterase: CIT40_15305.

This pathway is Phosphonate and phosphinate metabolism - Bradyrhizobium amphicarpaeae.
KEGG pathway brq00440
Class: Metabolism > Metabolism of other amino acids
